Cell cycle organisation > mitosis and meiosis > meiotic recombination > meiotic double strand break initiation > meiotic topoisomerase-VI complex > component a/SPO11
Sequoiadendron giganteum, MapMan bin assignment (PLAZA 5.0)

Identifier: 13.3.5.2.1.1
Parent bin: Cell cycle organisation > mitosis and meiosis > meiotic recombination > meiotic double strand break initiation > meiotic topoisomerase-VI complex

Genes assigned to this bin (1):
- SEGI_24669
